Organism: Homo sapiens
Modification: phosphorylation
Evidence: text mining, prediction, high-throughput screens or automatic expansion of pathway diagrams; not curated as such by hand; the effect may be indirect

Proteins and sites reported downstream:
- [this protein]: Thr310 [Sparser; PMID 23470457]

Upstream protein: CDKN1C
Protein name: Cyclin-dependent kinase inhibitor 1C